L-phenylalanine degradation in Salinimicrobium sediminis

Class: Amino-acid degradation. Proteins placed by automatic annotation (unreviewed entries).

Other members. Genes: SAMN06296241_2116 (A0A285X5E4)
